Organism: Saccharum spontaneum
Source: MapMan bin assignment (PLAZA 5.0)

Genes assigned to this bin (13):
Sspon.07G0025200-2C, Sspon.03G0029540-2C, Sspon.04G0017120-2D, Sspon.01G0053050-1C, Sspon.03G0029540-3D, Sspon.05G0008060-1A, Sspon.01G0050410-1C, Sspon.01G0050410-2D, Sspon.05G0008060-2B, Sspon.03G0029540-1B, Sspon.04G0017120-1A, Sspon.01G0000450-1A, Sspon.01G0000450-2B

MapMan bin: Cell cycle organisation > cell cycle control > cyclin-dependent regulation > cyclin-dependent protein kinase inhibitor activities > inhibitor (SIM)
Identifier: 13.1.1.3.2
Parent bin: Cell cycle organisation > cell cycle control > cyclin-dependent regulation > cyclin-dependent protein kinase inhibitor activities
